Bostr.25463s0011 targets
Boechera stricta, PlantRegMap

Method: promoter motif matches that lie in conserved elements or pass the FunTFBS conservation filter

Targets with a functional binding site (FunTFBS) (68):
Bostr.25993s0443, Bostr.9345s0074, Bostr.22252s0280, Bostr.28625s0147, Bostr.23794s0319, Bostr.3148s0128, Bostr.19424s0373, Bostr.30275s0486, Bostr.12659s0380, Bostr.25993s0444, Bostr.12659s0334, Bostr.23794s0876, Bostr.20055s0094, Bostr.22157s0129, Bostr.13671s0151, Bostr.2902s0135, Bostr.30275s0413, Bostr.0568s0221, Bostr.20129s0471, Bostr.19046s0079, Bostr.15774s0277, Bostr.30275s0473, Bostr.12659s0228, Bostr.0556s0177, Bostr.0124s0012,
Bostr.8819s0003, Bostr.7128s0335, Bostr.26833s0516, Bostr.10273s0424, Bostr.0556s0234, Bostr.13158s0122, Bostr.25993s0225, Bostr.23794s0763, Bostr.26675s0021, Bostr.20129s0469, Bostr.15774s0161, Bostr.14419s0066, Bostr.12659s0333, Bostr.10064s0065, Bostr.3877s0005, Bostr.3288s0011, Bostr.0556s0113, Bostr.23794s0267, Bostr.6251s0159, Bostr.10273s0197, Bostr.13158s0218, Bostr.0568s0083, Bostr.13158s0217, Bostr.19046s0078, Bostr.19424s0286,
Bostr.5022s0124, Bostr.20129s0135, Bostr.10040s0234, Bostr.2021s0109, Bostr.7200s0073, Bostr.15774s0275, Bostr.7128s0529, Bostr.25542s0063, Bostr.8819s0088, Bostr.20055s0093, Bostr.29827s0217, Bostr.3640s0079, Bostr.0568s0166, Bostr.13671s0160, Bostr.25219s0198, Bostr.22252s0130, Bostr.7867s1347, Bostr.11214s0002

Targets with a motif in a conserved element (127):
Bostr.0124s0163, Bostr.0124s0193, Bostr.0556s0389, Bostr.0568s0085, Bostr.0568s0145, Bostr.0568s0414, Bostr.0568s0557, Bostr.0568s0565, Bostr.0697s0112, Bostr.0697s0134, Bostr.10040s0237, Bostr.10040s0257, Bostr.10040s0290, Bostr.10199s0162, Bostr.10273s0189, Bostr.10273s0344, Bostr.10689s0063, Bostr.10689s0064, Bostr.11793s0014, Bostr.11793s0026, Bostr.12659s0118, Bostr.12659s0227, Bostr.12659s0391, Bostr.12659s0396, Bostr.13083s0053,
Bostr.13129s0127, Bostr.13129s0173, Bostr.13129s0265, Bostr.13158s0225, Bostr.13158s0226, Bostr.13158s0285, Bostr.13671s0055, Bostr.1460s0021, Bostr.1460s0028, Bostr.1460s0029, Bostr.1460s0111, Bostr.1460s0169, Bostr.15774s0203, Bostr.16335s0063, Bostr.18351s0059, Bostr.18351s0241, Bostr.18473s0282, Bostr.19046s0012, Bostr.19424s0126, Bostr.19424s0144, Bostr.19424s0300, Bostr.19424s0483, Bostr.19424s0553, Bostr.19424s0781, Bostr.19424s0825,
Bostr.19424s0918, Bostr.20129s0128, Bostr.20129s0234, Bostr.2021s0029, Bostr.20505s0073, Bostr.20505s0167, Bostr.20903s0135, Bostr.20903s0164, Bostr.22252s0221, Bostr.23794s0125, Bostr.23794s0333, Bostr.23794s0603, Bostr.23997s0007, Bostr.25219s0175, Bostr.25219s0255, Bostr.25219s0297, Bostr.25219s0397, Bostr.25463s0030, Bostr.25542s0011, Bostr.2570s0023, Bostr.25993s0034, Bostr.25993s0043, Bostr.25993s0195, Bostr.25993s0284, Bostr.25993s0285,
Bostr.25993s0350, Bostr.26527s0345, Bostr.26675s0173, Bostr.26675s0438, Bostr.26833s0137, Bostr.26833s0236, Bostr.26959s0048, Bostr.26959s0170, Bostr.26959s0404, Bostr.27895s0141, Bostr.27991s0112, Bostr.27991s0162, Bostr.28243s0001, Bostr.28243s0008, Bostr.2902s0004, Bostr.2902s0153, Bostr.2902s0311, Bostr.29827s0110, Bostr.29827s0242, Bostr.30275s0112, Bostr.30275s0423, Bostr.3148s0019, Bostr.3148s0037, Bostr.3148s0166, Bostr.3288s0026,
Bostr.3288s0073, Bostr.3640s0114, Bostr.3877s0053, Bostr.4824s0061, Bostr.5325s0078, Bostr.6251s0042, Bostr.6758s0045, Bostr.7128s0141, Bostr.7128s0142, Bostr.7128s0542, Bostr.7128s0637, Bostr.7199s0002, Bostr.7200s0115, Bostr.7305s0035, Bostr.7305s0036, Bostr.7305s0054, Bostr.7867s0138, Bostr.7867s0139, Bostr.7867s0238, Bostr.7867s0800, Bostr.7867s0919, Bostr.7867s1060, Bostr.7867s1189, Bostr.7903s0027, Bostr.7921s0001,
Bostr.9345s0021, Bostr.9638s0004
